Organism: Adhaeribacter rhizoryzae. Proteins placed by automatic annotation (unreviewed entries).

Sub-pathway: L-valine from pyruvate
Step 1 of 4: acetolactate synthase (EC 2.2.1.6). Genes: ilvB (F0145_00300, A0A5M6DNH7), ilvN (F0145_00305, A0A5M6DS76)
  2 pyruvate + H(+) = (2S)-2-acetolactate + CO2 [RHEA:25249]
Step 3 of 4: dihydroxy-acid dehydratase (EC 4.2.1.9). Genes: ilvD (F0145_00295, A0A5M6DNK6)
  (2R,3R)-2,3-dihydroxy-3-methylpentanoate = (S)-3-methyl-2-oxopentanoate + H2O [RHEA:27694]
  (2R)-2,3-dihydroxy-3-methylbutanoate = 3-methyl-2-oxobutanoate + H2O [RHEA:24809]
Step 4 of 4: branched-chain-amino-acid transaminase (EC 2.6.1.42). Genes: F0145_03410 (A0A5M6DQQ8)
  L-isoleucine + 2-oxoglutarate = (S)-3-methyl-2-oxopentanoate + L-glutamate [RHEA:24801]
  L-leucine + 2-oxoglutarate = 4-methyl-2-oxopentanoate + L-glutamate [RHEA:18321]
  L-valine + 2-oxoglutarate = 3-methyl-2-oxobutanoate + L-glutamate [RHEA:24813]

Not placed at a step:
Other members. Genes: ilvC (F0145_00310, A0A5M6DSI3)

Pathway: L-valine biosynthesis (amino-acid biosynthesis) in Adhaeribacter rhizoryzae.
